ecModel_batch (Yeast-Species-GEMs, ec_Zygosaccharomyces_rouxii_GEM): Reactions with no subsystem (part 4 of 17)
Organism: Zygosaccharomyces rouxii
3297 reactions and 568 genes.

reaction | equation | compartment | EC | gene rule | PMID
r_4054: mannosylinositol phosphorylceramide transport | mannosylinositol phosphorylceramide backbone [Golgi] => mannosylinositol phosphorylceramide backbone [cytoplasm] | several | - | - | -
r_1937: MIPC transport | mannosylinositol phosphorylceramide A (C24) [Golgi] => mannosylinositol phosphorylceramide A (C24) [endoplasmic reticulum] | several | - | - | -
r_1937_REV: MIPC transport (reversible) | mannosylinositol phosphorylceramide A (C24) [endoplasmic reticulum] => mannosylinositol phosphorylceramide A (C24) [Golgi] | several | - | - | -
r_0748: MIPC synthase | GDP-alpha-D-mannose + inositol-P-ceramide A (C26) => GDP + mannosylinositol phosphorylceramide A (C26) | Golgi | 2.-.-.-, 2.4.-.- | C5DPJ8_ZYGRC and ZYRO0F08800g | -
r_3356: inositolphosphotransferase (PI (1-16:0, 2-16:1) MIPC-A (C26)) | mannosylinositol phosphorylceramide A (C26) [Golgi] + 1-phosphatidyl-1D-myo-inositol (1-16:0, 2-16:1) [Golgi membrane] => inositol phosphomannosylinositol phosphoceramide A (C26) [Golgi] + diglyceride (1-16:0, 2-16:1) [Golgi membrane] | several | 2.-.-.- | C5E0Q3_ZYGRC | -
r_1480: inositol phosphomannosylinositol phosphoceramide A (C26) [Golgi] SLIME rxn | inositol phosphomannosylinositol phosphoceramide A (C26) [Golgi] => 1.32658 inositol phosphomannosylinositol phosphoceramide backbone [Golgi] + 0.284483 C18:0 chain [cytoplasm] + 0.396698 C26:0 chain [cytoplasm] | several | - | - | -
r_1925: M(IP)2C transport | inositol phosphomannosylinositol phosphoceramide A (C26) [Golgi] => inositol phosphomannosylinositol phosphoceramide A (C26) [endoplasmic reticulum] | several | - | - | -
r_1925_REV: M(IP)2C transport (reversible) | inositol phosphomannosylinositol phosphoceramide A (C26) [endoplasmic reticulum] => inositol phosphomannosylinositol phosphoceramide A (C26) [Golgi] | several | - | - | -
r_3357: inositolphosphotransferase (PI (1-16:1, 2-16:1) MIPC-A (C26)) | mannosylinositol phosphorylceramide A (C26) [Golgi] + 1-phosphatidyl-1D-myo-inositol (1-16:1, 2-16:1) [Golgi membrane] => inositol phosphomannosylinositol phosphoceramide A (C26) [Golgi] + diglyceride (1-16:1, 2-16:1) [Golgi membrane] | several | 2.-.-.- | C5E0Q3_ZYGRC | -
r_3358: inositolphosphotransferase (PI (1-18:0, 2-16:1) MIPC-A (C26)) | mannosylinositol phosphorylceramide A (C26) [Golgi] + 1-phosphatidyl-1D-myo-inositol (1-18:0, 2-16:1) [Golgi membrane] => inositol phosphomannosylinositol phosphoceramide A (C26) [Golgi] + diglyceride (1-18:0, 2-16:1) [Golgi membrane] | several | 2.-.-.- | C5E0Q3_ZYGRC | -
r_3359: inositolphosphotransferase (PI (1-18:1, 2-16:1) MIPC-A (C26)) | mannosylinositol phosphorylceramide A (C26) [Golgi] + 1-phosphatidyl-1D-myo-inositol (1-18:1, 2-16:1) [Golgi membrane] => inositol phosphomannosylinositol phosphoceramide A (C26) [Golgi] + diglyceride (1-18:1, 2-16:1) [Golgi membrane] | several | 2.-.-.- | C5E0Q3_ZYGRC | -
r_3360: inositolphosphotransferase (PI (1-16:0, 2-18:1) MIPC-A (C26)) | mannosylinositol phosphorylceramide A (C26) [Golgi] + 1-phosphatidyl-1D-myo-inositol (1-16:0, 2-18:1) [Golgi membrane] => inositol phosphomannosylinositol phosphoceramide A (C26) [Golgi] + diglyceride (1-16:0, 2-18:1) [Golgi membrane] | several | 2.-.-.- | C5E0Q3_ZYGRC | -
r_3361: inositolphosphotransferase (PI (1-16:1, 2-18:1) MIPC-A (C26)) | mannosylinositol phosphorylceramide A (C26) [Golgi] + 1-phosphatidyl-1D-myo-inositol (1-16:1, 2-18:1) [Golgi membrane] => inositol phosphomannosylinositol phosphoceramide A (C26) [Golgi] + diglyceride (1-16:1, 2-18:1) [Golgi membrane] | several | 2.-.-.- | C5E0Q3_ZYGRC | -
r_3362: inositolphosphotransferase (PI (1-18:0, 2-18:1) MIPC-A (C26)) | mannosylinositol phosphorylceramide A (C26) [Golgi] + 1-phosphatidyl-1D-myo-inositol (1-18:0, 2-18:1) [Golgi membrane] => inositol phosphomannosylinositol phosphoceramide A (C26) [Golgi] + diglyceride (1-18:0, 2-18:1) [Golgi membrane] | several | 2.-.-.- | C5E0Q3_ZYGRC | -
r_3363: inositolphosphotransferase (PI (1-18:1, 2-18:1) MIPC-A (C26)) | mannosylinositol phosphorylceramide A (C26) [Golgi] + 1-phosphatidyl-1D-myo-inositol (1-18:1, 2-18:1) [Golgi membrane] => inositol phosphomannosylinositol phosphoceramide A (C26) [Golgi] + diglyceride (1-18:1, 2-18:1) [Golgi membrane] | several | 2.-.-.- | C5E0Q3_ZYGRC | -
r_1514: mannosylinositol phosphorylceramide A (C26) [Golgi] SLIME rxn | mannosylinositol phosphorylceramide A (C26) [Golgi] => 1.08446 mannosylinositol phosphorylceramide backbone [Golgi] + 0.284483 C18:0 chain [cytoplasm] + 0.396698 C26:0 chain [cytoplasm] | several | - | - | -
r_1942: MIPC transport | mannosylinositol phosphorylceramide A (C26) [Golgi] => mannosylinositol phosphorylceramide A (C26) [endoplasmic reticulum] | several | - | - | -
r_1942_REV: MIPC transport (reversible) | mannosylinositol phosphorylceramide A (C26) [endoplasmic reticulum] => mannosylinositol phosphorylceramide A (C26) [Golgi] | several | - | - | -
r_0749: MIPC synthase | GDP-alpha-D-mannose + inositol-P-ceramide B' (C24) => GDP + mannosylinositol phosphorylceramide B' (C24) | Golgi | 2.-.-.-, 2.4.-.- | C5DPJ8_ZYGRC and ZYRO0F08800g | -
r_3364: inositolphosphotransferase (PI (1-16:0, 2-16:1) MIPC-B' (C24)) | mannosylinositol phosphorylceramide B' (C24) [Golgi] + 1-phosphatidyl-1D-myo-inositol (1-16:0, 2-16:1) [Golgi membrane] => inositol phosphomannosylinositol phosphoceramide B' (C24) [Golgi] + diglyceride (1-16:0, 2-16:1) [Golgi membrane] | several | 2.-.-.- | C5E0Q3_ZYGRC | -
r_1481: inositol phosphomannosylinositol phosphoceramide B' (C24) [Golgi] SLIME rxn | inositol phosphomannosylinositol phosphoceramide B' (C24) [Golgi] => 1.31453 inositol phosphomannosylinositol phosphoceramide backbone [Golgi] + 0.284483 C18:0 chain [cytoplasm] + 0.368644 C24:0 chain [cytoplasm] | several | - | - | -
r_1922: M(IP)2C transport | inositol phosphomannosylinositol phosphoceramide B' (C24) [Golgi] => inositol phosphomannosylinositol phosphoceramide B' (C24) [endoplasmic reticulum] | several | - | - | -
r_1922_REV: M(IP)2C transport (reversible) | inositol phosphomannosylinositol phosphoceramide B' (C24) [endoplasmic reticulum] => inositol phosphomannosylinositol phosphoceramide B' (C24) [Golgi] | several | - | - | -
r_3365: inositolphosphotransferase (PI (1-16:1, 2-16:1) MIPC-B' (C24)) | mannosylinositol phosphorylceramide B' (C24) [Golgi] + 1-phosphatidyl-1D-myo-inositol (1-16:1, 2-16:1) [Golgi membrane] => inositol phosphomannosylinositol phosphoceramide B' (C24) [Golgi] + diglyceride (1-16:1, 2-16:1) [Golgi membrane] | several | 2.-.-.- | C5E0Q3_ZYGRC | -
r_3366: inositolphosphotransferase (PI (1-18:0, 2-16:1) MIPC-B' (C24)) | mannosylinositol phosphorylceramide B' (C24) [Golgi] + 1-phosphatidyl-1D-myo-inositol (1-18:0, 2-16:1) [Golgi membrane] => inositol phosphomannosylinositol phosphoceramide B' (C24) [Golgi] + diglyceride (1-18:0, 2-16:1) [Golgi membrane] | several | 2.-.-.- | C5E0Q3_ZYGRC | -
r_3367: inositolphosphotransferase (PI (1-18:1, 2-16:1) MIPC-B' (C24)) | mannosylinositol phosphorylceramide B' (C24) [Golgi] + 1-phosphatidyl-1D-myo-inositol (1-18:1, 2-16:1) [Golgi membrane] => inositol phosphomannosylinositol phosphoceramide B' (C24) [Golgi] + diglyceride (1-18:1, 2-16:1) [Golgi membrane] | several | 2.-.-.- | C5E0Q3_ZYGRC | -
r_3368: inositolphosphotransferase (PI (1-16:0, 2-18:1) MIPC-B' (C24)) | mannosylinositol phosphorylceramide B' (C24) [Golgi] + 1-phosphatidyl-1D-myo-inositol (1-16:0, 2-18:1) [Golgi membrane] => inositol phosphomannosylinositol phosphoceramide B' (C24) [Golgi] + diglyceride (1-16:0, 2-18:1) [Golgi membrane] | several | 2.-.-.- | C5E0Q3_ZYGRC | -
r_3369: inositolphosphotransferase (PI (1-16:1, 2-18:1) MIPC-B' (C24)) | mannosylinositol phosphorylceramide B' (C24) [Golgi] + 1-phosphatidyl-1D-myo-inositol (1-16:1, 2-18:1) [Golgi membrane] => inositol phosphomannosylinositol phosphoceramide B' (C24) [Golgi] + diglyceride (1-16:1, 2-18:1) [Golgi membrane] | several | 2.-.-.- | C5E0Q3_ZYGRC | -
r_3370: inositolphosphotransferase (PI (1-18:0, 2-18:1) MIPC-B' (C24)) | mannosylinositol phosphorylceramide B' (C24) [Golgi] + 1-phosphatidyl-1D-myo-inositol (1-18:0, 2-18:1) [Golgi membrane] => inositol phosphomannosylinositol phosphoceramide B' (C24) [Golgi] + diglyceride (1-18:0, 2-18:1) [Golgi membrane] | several | 2.-.-.- | C5E0Q3_ZYGRC | -
r_3371: inositolphosphotransferase (PI (1-18:1, 2-18:1) MIPC-B' (C24)) | mannosylinositol phosphorylceramide B' (C24) [Golgi] + 1-phosphatidyl-1D-myo-inositol (1-18:1, 2-18:1) [Golgi membrane] => inositol phosphomannosylinositol phosphoceramide B' (C24) [Golgi] + diglyceride (1-18:1, 2-18:1) [Golgi membrane] | several | 2.-.-.- | C5E0Q3_ZYGRC | -
r_1509: mannosylinositol phosphorylceramide B' (C24) [Golgi] SLIME rxn | mannosylinositol phosphorylceramide B' (C24) [Golgi] => 1.07241 mannosylinositol phosphorylceramide backbone [Golgi] + 0.284483 C18:0 chain [cytoplasm] + 0.368644 C24:0 chain [cytoplasm] | several | - | - | -
r_1939: MIPC transport | mannosylinositol phosphorylceramide B' (C24) [Golgi] => mannosylinositol phosphorylceramide B' (C24) [endoplasmic reticulum] | several | - | - | -
r_1939_REV: MIPC transport (reversible) | mannosylinositol phosphorylceramide B' (C24) [endoplasmic reticulum] => mannosylinositol phosphorylceramide B' (C24) [Golgi] | several | - | - | -
r_0750: MIPC synthase | GDP-alpha-D-mannose + inositol-P-ceramide B' (C26) => GDP + mannosylinositol phosphorylceramide B' (C26) | Golgi | 2.-.-.-, 2.4.-.- | C5DPJ8_ZYGRC and ZYRO0F08800g | -
r_3372: inositolphosphotransferase (PI (1-16:0, 2-16:1) MIPC-B' (C26)) | mannosylinositol phosphorylceramide B' (C26) [Golgi] + 1-phosphatidyl-1D-myo-inositol (1-16:0, 2-16:1) [Golgi membrane] => inositol phosphomannosylinositol phosphoceramide B' (C26) [Golgi] + diglyceride (1-16:0, 2-16:1) [Golgi membrane] | several | 2.-.-.- | C5E0Q3_ZYGRC | -
r_1482: inositol phosphomannosylinositol phosphoceramide B' (C26) [Golgi] SLIME rxn | inositol phosphomannosylinositol phosphoceramide B' (C26) [Golgi] => 1.34258 inositol phosphomannosylinositol phosphoceramide backbone [Golgi] + 0.284483 C18:0 chain [cytoplasm] + 0.396698 C26:0 chain [cytoplasm] | several | - | - | -
r_1927: M(IP)2C transport | inositol phosphomannosylinositol phosphoceramide B' (C26) [Golgi] => inositol phosphomannosylinositol phosphoceramide B' (C26) [endoplasmic reticulum] | several | - | - | -
r_1927_REV: M(IP)2C transport (reversible) | inositol phosphomannosylinositol phosphoceramide B' (C26) [endoplasmic reticulum] => inositol phosphomannosylinositol phosphoceramide B' (C26) [Golgi] | several | - | - | -
r_3373: inositolphosphotransferase (PI (1-16:1, 2-16:1) MIPC-B' (C26)) | mannosylinositol phosphorylceramide B' (C26) [Golgi] + 1-phosphatidyl-1D-myo-inositol (1-16:1, 2-16:1) [Golgi membrane] => inositol phosphomannosylinositol phosphoceramide B' (C26) [Golgi] + diglyceride (1-16:1, 2-16:1) [Golgi membrane] | several | 2.-.-.- | C5E0Q3_ZYGRC | -
r_3374: inositolphosphotransferase (PI (1-18:0, 2-16:1) MIPC-B' (C26)) | mannosylinositol phosphorylceramide B' (C26) [Golgi] + 1-phosphatidyl-1D-myo-inositol (1-18:0, 2-16:1) [Golgi membrane] => inositol phosphomannosylinositol phosphoceramide B' (C26) [Golgi] + diglyceride (1-18:0, 2-16:1) [Golgi membrane] | several | 2.-.-.- | C5E0Q3_ZYGRC | -
r_3375: inositolphosphotransferase (PI (1-18:1, 2-16:1) MIPC-B' (C26)) | mannosylinositol phosphorylceramide B' (C26) [Golgi] + 1-phosphatidyl-1D-myo-inositol (1-18:1, 2-16:1) [Golgi membrane] => inositol phosphomannosylinositol phosphoceramide B' (C26) [Golgi] + diglyceride (1-18:1, 2-16:1) [Golgi membrane] | several | 2.-.-.- | C5E0Q3_ZYGRC | -
r_3376: inositolphosphotransferase (PI (1-16:0, 2-18:1) MIPC-B' (C26)) | mannosylinositol phosphorylceramide B' (C26) [Golgi] + 1-phosphatidyl-1D-myo-inositol (1-16:0, 2-18:1) [Golgi membrane] => inositol phosphomannosylinositol phosphoceramide B' (C26) [Golgi] + diglyceride (1-16:0, 2-18:1) [Golgi membrane] | several | 2.-.-.- | C5E0Q3_ZYGRC | -
r_3377: inositolphosphotransferase (PI (1-16:1, 2-18:1) MIPC-B' (C26)) | mannosylinositol phosphorylceramide B' (C26) [Golgi] + 1-phosphatidyl-1D-myo-inositol (1-16:1, 2-18:1) [Golgi membrane] => inositol phosphomannosylinositol phosphoceramide B' (C26) [Golgi] + diglyceride (1-16:1, 2-18:1) [Golgi membrane] | several | 2.-.-.- | C5E0Q3_ZYGRC | -
r_3378: inositolphosphotransferase (PI (1-18:0, 2-18:1) MIPC-B' (C26)) | mannosylinositol phosphorylceramide B' (C26) [Golgi] + 1-phosphatidyl-1D-myo-inositol (1-18:0, 2-18:1) [Golgi membrane] => inositol phosphomannosylinositol phosphoceramide B' (C26) [Golgi] + diglyceride (1-18:0, 2-18:1) [Golgi membrane] | several | 2.-.-.- | C5E0Q3_ZYGRC | -
r_3379: inositolphosphotransferase (PI (1-18:1, 2-18:1) MIPC-B' (C26)) | mannosylinositol phosphorylceramide B' (C26) [Golgi] + 1-phosphatidyl-1D-myo-inositol (1-18:1, 2-18:1) [Golgi membrane] => inositol phosphomannosylinositol phosphoceramide B' (C26) [Golgi] + diglyceride (1-18:1, 2-18:1) [Golgi membrane] | several | 2.-.-.- | C5E0Q3_ZYGRC | -
r_1510: mannosylinositol phosphorylceramide B' (C26) [Golgi] SLIME rxn | mannosylinositol phosphorylceramide B' (C26) [Golgi] => 1.10046 mannosylinositol phosphorylceramide backbone [Golgi] + 0.284483 C18:0 chain [cytoplasm] + 0.396698 C26:0 chain [cytoplasm] | several | - | - | -
r_1944: MIPC transport | mannosylinositol phosphorylceramide B' (C26) [Golgi] => mannosylinositol phosphorylceramide B' (C26) [endoplasmic reticulum] | several | - | - | -
r_1944_REV: MIPC transport (reversible) | mannosylinositol phosphorylceramide B' (C26) [endoplasmic reticulum] => mannosylinositol phosphorylceramide B' (C26) [Golgi] | several | - | - | -
r_0751: MIPC synthase | GDP-alpha-D-mannose + inositol-P-ceramide B (C24) => GDP + mannosylinositol phosphorylceramide B (C24) | Golgi | 2.-.-.-, 2.4.-.- | C5DPJ8_ZYGRC and ZYRO0F08800g | -
r_3380: inositolphosphotransferase (PI (1-16:0, 2-16:1) MIPC-B (C24)) | mannosylinositol phosphorylceramide B (C24) [Golgi] + 1-phosphatidyl-1D-myo-inositol (1-16:0, 2-16:1) [Golgi membrane] => inositol phosphomannosylinositol phosphoceramide B (C24) [Golgi] + diglyceride (1-16:0, 2-16:1) [Golgi membrane] | several | 2.-.-.- | C5E0Q3_ZYGRC | -
r_1483: inositol phosphomannosylinositol phosphoceramide B (C24) [Golgi] SLIME rxn | inositol phosphomannosylinositol phosphoceramide B (C24) [Golgi] => 1.31453 inositol phosphomannosylinositol phosphoceramide backbone [Golgi] + 0.284483 C18:0 chain [cytoplasm] + 0.368644 C24:0 chain [cytoplasm] | several | - | - | -
r_1921: M(IP)2C transport | inositol phosphomannosylinositol phosphoceramide B (C24) [Golgi] => inositol phosphomannosylinositol phosphoceramide B (C24) [endoplasmic reticulum] | several | - | - | -
r_1921_REV: M(IP)2C transport (reversible) | inositol phosphomannosylinositol phosphoceramide B (C24) [endoplasmic reticulum] => inositol phosphomannosylinositol phosphoceramide B (C24) [Golgi] | several | - | - | -
r_3381: inositolphosphotransferase (PI (1-16:1, 2-16:1) MIPC-B (C24)) | mannosylinositol phosphorylceramide B (C24) [Golgi] + 1-phosphatidyl-1D-myo-inositol (1-16:1, 2-16:1) [Golgi membrane] => inositol phosphomannosylinositol phosphoceramide B (C24) [Golgi] + diglyceride (1-16:1, 2-16:1) [Golgi membrane] | several | 2.-.-.- | C5E0Q3_ZYGRC | -
r_3382: inositolphosphotransferase (PI (1-18:0, 2-16:1) MIPC-B (C24)) | mannosylinositol phosphorylceramide B (C24) [Golgi] + 1-phosphatidyl-1D-myo-inositol (1-18:0, 2-16:1) [Golgi membrane] => inositol phosphomannosylinositol phosphoceramide B (C24) [Golgi] + diglyceride (1-18:0, 2-16:1) [Golgi membrane] | several | 2.-.-.- | C5E0Q3_ZYGRC | -
r_3383: inositolphosphotransferase (PI (1-18:1, 2-16:1) MIPC-B (C24)) | mannosylinositol phosphorylceramide B (C24) [Golgi] + 1-phosphatidyl-1D-myo-inositol (1-18:1, 2-16:1) [Golgi membrane] => inositol phosphomannosylinositol phosphoceramide B (C24) [Golgi] + diglyceride (1-18:1, 2-16:1) [Golgi membrane] | several | 2.-.-.- | C5E0Q3_ZYGRC | -
r_3384: inositolphosphotransferase (PI (1-16:0, 2-18:1) MIPC-B (C24)) | mannosylinositol phosphorylceramide B (C24) [Golgi] + 1-phosphatidyl-1D-myo-inositol (1-16:0, 2-18:1) [Golgi membrane] => inositol phosphomannosylinositol phosphoceramide B (C24) [Golgi] + diglyceride (1-16:0, 2-18:1) [Golgi membrane] | several | 2.-.-.- | C5E0Q3_ZYGRC | -
r_3385: inositolphosphotransferase (PI (1-16:1, 2-18:1) MIPC-B (C24)) | mannosylinositol phosphorylceramide B (C24) [Golgi] + 1-phosphatidyl-1D-myo-inositol (1-16:1, 2-18:1) [Golgi membrane] => inositol phosphomannosylinositol phosphoceramide B (C24) [Golgi] + diglyceride (1-16:1, 2-18:1) [Golgi membrane] | several | 2.-.-.- | C5E0Q3_ZYGRC | -
r_3386: inositolphosphotransferase (PI (1-18:0, 2-18:1) MIPC-B (C24)) | mannosylinositol phosphorylceramide B (C24) [Golgi] + 1-phosphatidyl-1D-myo-inositol (1-18:0, 2-18:1) [Golgi membrane] => inositol phosphomannosylinositol phosphoceramide B (C24) [Golgi] + diglyceride (1-18:0, 2-18:1) [Golgi membrane] | several | 2.-.-.- | C5E0Q3_ZYGRC | -
r_3387: inositolphosphotransferase (PI (1-18:1, 2-18:1) MIPC-B (C24)) | mannosylinositol phosphorylceramide B (C24) [Golgi] + 1-phosphatidyl-1D-myo-inositol (1-18:1, 2-18:1) [Golgi membrane] => inositol phosphomannosylinositol phosphoceramide B (C24) [Golgi] + diglyceride (1-18:1, 2-18:1) [Golgi membrane] | several | 2.-.-.- | C5E0Q3_ZYGRC | -
r_1515: mannosylinositol phosphorylceramide B (C24) [Golgi] SLIME rxn | mannosylinositol phosphorylceramide B (C24) [Golgi] => 1.07241 mannosylinositol phosphorylceramide backbone [Golgi] + 0.284483 C18:0 chain [cytoplasm] + 0.368644 C24:0 chain [cytoplasm] | several | - | - | -
r_1938: MIPC transport | mannosylinositol phosphorylceramide B (C24) [Golgi] => mannosylinositol phosphorylceramide B (C24) [endoplasmic reticulum] | several | - | - | -
r_1938_REV: MIPC transport (reversible) | mannosylinositol phosphorylceramide B (C24) [endoplasmic reticulum] => mannosylinositol phosphorylceramide B (C24) [Golgi] | several | - | - | -
r_0752: MIPC synthase | GDP-alpha-D-mannose + inositol-P-ceramide B (C26) => GDP + mannosylinositol phosphorylceramide B (C26) | Golgi | 2.-.-.-, 2.4.-.- | C5DPJ8_ZYGRC and ZYRO0F08800g | -
r_3388: inositolphosphotransferase (PI (1-16:0, 2-16:1) MIPC-B (C26)) | mannosylinositol phosphorylceramide B (C26) [Golgi] + 1-phosphatidyl-1D-myo-inositol (1-16:0, 2-16:1) [Golgi membrane] => inositol phosphomannosylinositol phosphoceramide B (C26) [Golgi] + diglyceride (1-16:0, 2-16:1) [Golgi membrane] | several | 2.-.-.- | C5E0Q3_ZYGRC | -
r_1484: inositol phosphomannosylinositol phosphoceramide B (C26) [Golgi] SLIME rxn | inositol phosphomannosylinositol phosphoceramide B (C26) [Golgi] => 1.34258 inositol phosphomannosylinositol phosphoceramide backbone [Golgi] + 0.284483 C18:0 chain [cytoplasm] + 0.396698 C26:0 chain [cytoplasm] | several | - | - | -
r_1926: M(IP)2C transport | inositol phosphomannosylinositol phosphoceramide B (C26) [Golgi] => inositol phosphomannosylinositol phosphoceramide B (C26) [endoplasmic reticulum] | several | - | - | -
r_1926_REV: M(IP)2C transport (reversible) | inositol phosphomannosylinositol phosphoceramide B (C26) [endoplasmic reticulum] => inositol phosphomannosylinositol phosphoceramide B (C26) [Golgi] | several | - | - | -
r_3389: inositolphosphotransferase (PI (1-16:1, 2-16:1) MIPC-B (C26)) | mannosylinositol phosphorylceramide B (C26) [Golgi] + 1-phosphatidyl-1D-myo-inositol (1-16:1, 2-16:1) [Golgi membrane] => inositol phosphomannosylinositol phosphoceramide B (C26) [Golgi] + diglyceride (1-16:1, 2-16:1) [Golgi membrane] | several | 2.-.-.- | C5E0Q3_ZYGRC | -
r_3390: inositolphosphotransferase (PI (1-18:0, 2-16:1) MIPC-B (C26)) | mannosylinositol phosphorylceramide B (C26) [Golgi] + 1-phosphatidyl-1D-myo-inositol (1-18:0, 2-16:1) [Golgi membrane] => inositol phosphomannosylinositol phosphoceramide B (C26) [Golgi] + diglyceride (1-18:0, 2-16:1) [Golgi membrane] | several | 2.-.-.- | C5E0Q3_ZYGRC | -
r_3391: inositolphosphotransferase (PI (1-18:1, 2-16:1) MIPC-B (C26)) | mannosylinositol phosphorylceramide B (C26) [Golgi] + 1-phosphatidyl-1D-myo-inositol (1-18:1, 2-16:1) [Golgi membrane] => inositol phosphomannosylinositol phosphoceramide B (C26) [Golgi] + diglyceride (1-18:1, 2-16:1) [Golgi membrane] | several | 2.-.-.- | C5E0Q3_ZYGRC | -
r_3392: inositolphosphotransferase (PI (1-16:0, 2-18:1) MIPC-B (C26)) | mannosylinositol phosphorylceramide B (C26) [Golgi] + 1-phosphatidyl-1D-myo-inositol (1-16:0, 2-18:1) [Golgi membrane] => inositol phosphomannosylinositol phosphoceramide B (C26) [Golgi] + diglyceride (1-16:0, 2-18:1) [Golgi membrane] | several | 2.-.-.- | C5E0Q3_ZYGRC | -
r_3393: inositolphosphotransferase (PI (1-16:1, 2-18:1) MIPC-B (C26)) | mannosylinositol phosphorylceramide B (C26) [Golgi] + 1-phosphatidyl-1D-myo-inositol (1-16:1, 2-18:1) [Golgi membrane] => inositol phosphomannosylinositol phosphoceramide B (C26) [Golgi] + diglyceride (1-16:1, 2-18:1) [Golgi membrane] | several | 2.-.-.- | C5E0Q3_ZYGRC | -
r_3394: inositolphosphotransferase (PI (1-18:0, 2-18:1) MIPC-B (C26)) | mannosylinositol phosphorylceramide B (C26) [Golgi] + 1-phosphatidyl-1D-myo-inositol (1-18:0, 2-18:1) [Golgi membrane] => inositol phosphomannosylinositol phosphoceramide B (C26) [Golgi] + diglyceride (1-18:0, 2-18:1) [Golgi membrane] | several | 2.-.-.- | C5E0Q3_ZYGRC | -
r_3395: inositolphosphotransferase (PI (1-18:1, 2-18:1) MIPC-B (C26)) | mannosylinositol phosphorylceramide B (C26) [Golgi] + 1-phosphatidyl-1D-myo-inositol (1-18:1, 2-18:1) [Golgi membrane] => inositol phosphomannosylinositol phosphoceramide B (C26) [Golgi] + diglyceride (1-18:1, 2-18:1) [Golgi membrane] | several | 2.-.-.- | C5E0Q3_ZYGRC | -
r_1516: mannosylinositol phosphorylceramide B (C26) [Golgi] SLIME rxn | mannosylinositol phosphorylceramide B (C26) [Golgi] => 1.10046 mannosylinositol phosphorylceramide backbone [Golgi] + 0.284483 C18:0 chain [cytoplasm] + 0.396698 C26:0 chain [cytoplasm] | several | - | - | -
r_1943: MIPC transport | mannosylinositol phosphorylceramide B (C26) [Golgi] => mannosylinositol phosphorylceramide B (C26) [endoplasmic reticulum] | several | - | - | -
r_1943_REV: MIPC transport (reversible) | mannosylinositol phosphorylceramide B (C26) [endoplasmic reticulum] => mannosylinositol phosphorylceramide B (C26) [Golgi] | several | - | - | -
r_0753: MIPC synthase | GDP-alpha-D-mannose + inositol-P-ceramide C (C24) => GDP + mannosylinositol phosphorylceramide C (C24) | Golgi | 2.-.-.-, 2.4.-.- | C5DPJ8_ZYGRC and ZYRO0F08800g | -
r_3396: inositolphosphotransferase (PI (1-16:0, 2-16:1) MIPC-C (C24)) | mannosylinositol phosphorylceramide C (C24) [Golgi] + 1-phosphatidyl-1D-myo-inositol (1-16:0, 2-16:1) [Golgi membrane] => inositol phosphomannosylinositol phosphoceramide C (C24) [Golgi] + diglyceride (1-16:0, 2-16:1) [Golgi membrane] | several | 2.-.-.- | C5E0Q3_ZYGRC | -
r_1485: inositol phosphomannosylinositol phosphoceramide C (C24) [Golgi] SLIME rxn | inositol phosphomannosylinositol phosphoceramide C (C24) [Golgi] => 1.33053 inositol phosphomannosylinositol phosphoceramide backbone [Golgi] + 0.284483 C18:0 chain [cytoplasm] + 0.368644 C24:0 chain [cytoplasm] | several | - | - | -
r_1923: M(IP)2C transport | inositol phosphomannosylinositol phosphoceramide C (C24) [Golgi] => inositol phosphomannosylinositol phosphoceramide C (C24) [endoplasmic reticulum] | several | - | - | -
r_1923_REV: M(IP)2C transport (reversible) | inositol phosphomannosylinositol phosphoceramide C (C24) [endoplasmic reticulum] => inositol phosphomannosylinositol phosphoceramide C (C24) [Golgi] | several | - | - | -
r_3397: inositolphosphotransferase (PI (1-16:1, 2-16:1) MIPC-C (C24)) | mannosylinositol phosphorylceramide C (C24) [Golgi] + 1-phosphatidyl-1D-myo-inositol (1-16:1, 2-16:1) [Golgi membrane] => inositol phosphomannosylinositol phosphoceramide C (C24) [Golgi] + diglyceride (1-16:1, 2-16:1) [Golgi membrane] | several | 2.-.-.- | C5E0Q3_ZYGRC | -
r_3398: inositolphosphotransferase (PI (1-18:0, 2-16:1) MIPC-C (C24)) | mannosylinositol phosphorylceramide C (C24) [Golgi] + 1-phosphatidyl-1D-myo-inositol (1-18:0, 2-16:1) [Golgi membrane] => inositol phosphomannosylinositol phosphoceramide C (C24) [Golgi] + diglyceride (1-18:0, 2-16:1) [Golgi membrane] | several | 2.-.-.- | C5E0Q3_ZYGRC | -
r_3399: inositolphosphotransferase (PI (1-18:1, 2-16:1) MIPC-C (C24)) | mannosylinositol phosphorylceramide C (C24) [Golgi] + 1-phosphatidyl-1D-myo-inositol (1-18:1, 2-16:1) [Golgi membrane] => inositol phosphomannosylinositol phosphoceramide C (C24) [Golgi] + diglyceride (1-18:1, 2-16:1) [Golgi membrane] | several | 2.-.-.- | C5E0Q3_ZYGRC | -
r_3400: inositolphosphotransferase (PI (1-16:0, 2-18:1) MIPC-C (C24)) | mannosylinositol phosphorylceramide C (C24) [Golgi] + 1-phosphatidyl-1D-myo-inositol (1-16:0, 2-18:1) [Golgi membrane] => inositol phosphomannosylinositol phosphoceramide C (C24) [Golgi] + diglyceride (1-16:0, 2-18:1) [Golgi membrane] | several | 2.-.-.- | C5E0Q3_ZYGRC | -
r_3401: inositolphosphotransferase (PI (1-16:1, 2-18:1) MIPC-C (C24)) | mannosylinositol phosphorylceramide C (C24) [Golgi] + 1-phosphatidyl-1D-myo-inositol (1-16:1, 2-18:1) [Golgi membrane] => inositol phosphomannosylinositol phosphoceramide C (C24) [Golgi] + diglyceride (1-16:1, 2-18:1) [Golgi membrane] | several | 2.-.-.- | C5E0Q3_ZYGRC | -
r_3402: inositolphosphotransferase (PI (1-18:0, 2-18:1) MIPC-C (C24)) | mannosylinositol phosphorylceramide C (C24) [Golgi] + 1-phosphatidyl-1D-myo-inositol (1-18:0, 2-18:1) [Golgi membrane] => inositol phosphomannosylinositol phosphoceramide C (C24) [Golgi] + diglyceride (1-18:0, 2-18:1) [Golgi membrane] | several | 2.-.-.- | C5E0Q3_ZYGRC | -
r_3403: inositolphosphotransferase (PI (1-18:1, 2-18:1) MIPC-C (C24)) | mannosylinositol phosphorylceramide C (C24) [Golgi] + 1-phosphatidyl-1D-myo-inositol (1-18:1, 2-18:1) [Golgi membrane] => inositol phosphomannosylinositol phosphoceramide C (C24) [Golgi] + diglyceride (1-18:1, 2-18:1) [Golgi membrane] | several | 2.-.-.- | C5E0Q3_ZYGRC | -
r_1511: mannosylinositol phosphorylceramide C (C24) [Golgi] SLIME rxn | mannosylinositol phosphorylceramide C (C24) [Golgi] => 1.08841 mannosylinositol phosphorylceramide backbone [Golgi] + 0.284483 C18:0 chain [cytoplasm] + 0.368644 C24:0 chain [cytoplasm] | several | - | - | -
r_1940: MIPC transport | mannosylinositol phosphorylceramide C (C24) [Golgi] => mannosylinositol phosphorylceramide C (C24) [endoplasmic reticulum] | several | - | - | -
r_1940_REV: MIPC transport (reversible) | mannosylinositol phosphorylceramide C (C24) [endoplasmic reticulum] => mannosylinositol phosphorylceramide C (C24) [Golgi] | several | - | - | -
r_0754: MIPC synthase | GDP-alpha-D-mannose + inositol-P-ceramide C (C26) => GDP + mannosylinositol phosphorylceramide C (C26) | Golgi | 2.-.-.-, 2.4.-.- | C5DPJ8_ZYGRC and ZYRO0F08800g | -
r_3404: inositolphosphotransferase (PI (1-16:0, 2-16:1) MIPC-C (C26)) | mannosylinositol phosphorylceramide C (C26) [Golgi] + 1-phosphatidyl-1D-myo-inositol (1-16:0, 2-16:1) [Golgi membrane] => inositol phosphomannosylinositol phosphoceramide C (C26) [Golgi] + diglyceride (1-16:0, 2-16:1) [Golgi membrane] | several | 2.-.-.- | C5E0Q3_ZYGRC | -
r_1486: inositol phosphomannosylinositol phosphoceramide C (C26) [Golgi] SLIME rxn | inositol phosphomannosylinositol phosphoceramide C (C26) [Golgi] => 1.35858 inositol phosphomannosylinositol phosphoceramide backbone [Golgi] + 0.284483 C18:0 chain [cytoplasm] + 0.396698 C26:0 chain [cytoplasm] | several | - | - | -
r_1928: M(IP)2C transport | inositol phosphomannosylinositol phosphoceramide C (C26) [Golgi] => inositol phosphomannosylinositol phosphoceramide C (C26) [endoplasmic reticulum] | several | - | - | -
r_1928_REV: M(IP)2C transport (reversible) | inositol phosphomannosylinositol phosphoceramide C (C26) [endoplasmic reticulum] => inositol phosphomannosylinositol phosphoceramide C (C26) [Golgi] | several | - | - | -
r_3405: inositolphosphotransferase (PI (1-16:1, 2-16:1) MIPC-C (C26)) | mannosylinositol phosphorylceramide C (C26) [Golgi] + 1-phosphatidyl-1D-myo-inositol (1-16:1, 2-16:1) [Golgi membrane] => inositol phosphomannosylinositol phosphoceramide C (C26) [Golgi] + diglyceride (1-16:1, 2-16:1) [Golgi membrane] | several | 2.-.-.- | C5E0Q3_ZYGRC | -
r_3406: inositolphosphotransferase (PI (1-18:0, 2-16:1) MIPC-C (C26)) | mannosylinositol phosphorylceramide C (C26) [Golgi] + 1-phosphatidyl-1D-myo-inositol (1-18:0, 2-16:1) [Golgi membrane] => inositol phosphomannosylinositol phosphoceramide C (C26) [Golgi] + diglyceride (1-18:0, 2-16:1) [Golgi membrane] | several | 2.-.-.- | C5E0Q3_ZYGRC | -
r_3407: inositolphosphotransferase (PI (1-18:1, 2-16:1) MIPC-C (C26)) | mannosylinositol phosphorylceramide C (C26) [Golgi] + 1-phosphatidyl-1D-myo-inositol (1-18:1, 2-16:1) [Golgi membrane] => inositol phosphomannosylinositol phosphoceramide C (C26) [Golgi] + diglyceride (1-18:1, 2-16:1) [Golgi membrane] | several | 2.-.-.- | C5E0Q3_ZYGRC | -
r_3408: inositolphosphotransferase (PI (1-16:0, 2-18:1) MIPC-C (C26)) | mannosylinositol phosphorylceramide C (C26) [Golgi] + 1-phosphatidyl-1D-myo-inositol (1-16:0, 2-18:1) [Golgi membrane] => inositol phosphomannosylinositol phosphoceramide C (C26) [Golgi] + diglyceride (1-16:0, 2-18:1) [Golgi membrane] | several | 2.-.-.- | C5E0Q3_ZYGRC | -
r_3409: inositolphosphotransferase (PI (1-16:1, 2-18:1) MIPC-C (C26)) | mannosylinositol phosphorylceramide C (C26) [Golgi] + 1-phosphatidyl-1D-myo-inositol (1-16:1, 2-18:1) [Golgi membrane] => inositol phosphomannosylinositol phosphoceramide C (C26) [Golgi] + diglyceride (1-16:1, 2-18:1) [Golgi membrane] | several | 2.-.-.- | C5E0Q3_ZYGRC | -
r_3410: inositolphosphotransferase (PI (1-18:0, 2-18:1) MIPC-C (C26)) | mannosylinositol phosphorylceramide C (C26) [Golgi] + 1-phosphatidyl-1D-myo-inositol (1-18:0, 2-18:1) [Golgi membrane] => inositol phosphomannosylinositol phosphoceramide C (C26) [Golgi] + diglyceride (1-18:0, 2-18:1) [Golgi membrane] | several | 2.-.-.- | C5E0Q3_ZYGRC | -
r_3411: inositolphosphotransferase (PI (1-18:1, 2-18:1) MIPC-C (C26)) | mannosylinositol phosphorylceramide C (C26) [Golgi] + 1-phosphatidyl-1D-myo-inositol (1-18:1, 2-18:1) [Golgi membrane] => inositol phosphomannosylinositol phosphoceramide C (C26) [Golgi] + diglyceride (1-18:1, 2-18:1) [Golgi membrane] | several | 2.-.-.- | C5E0Q3_ZYGRC | -
r_1512: mannosylinositol phosphorylceramide C (C26) [Golgi] SLIME rxn | mannosylinositol phosphorylceramide C (C26) [Golgi] => 1.11646 mannosylinositol phosphorylceramide backbone [Golgi] + 0.284483 C18:0 chain [cytoplasm] + 0.396698 C26:0 chain [cytoplasm] | several | - | - | -
r_1945: MIPC transport | mannosylinositol phosphorylceramide C (C26) [Golgi] => mannosylinositol phosphorylceramide C (C26) [endoplasmic reticulum] | several | - | - | -
r_1945_REV: MIPC transport (reversible) | mannosylinositol phosphorylceramide C (C26) [endoplasmic reticulum] => mannosylinositol phosphorylceramide C (C26) [Golgi] | several | - | - | -
r_0755: MIPC synthase | GDP-alpha-D-mannose + inositol-P-ceramide D (C24) => GDP + mannosylinositol phosphorylceramide D (C24) | Golgi | 2.-.-.-, 2.4.-.- | C5DPJ8_ZYGRC and ZYRO0F08800g | -
r_3412: inositolphosphotransferase (PI (1-16:0, 2-16:1) MIPC-D (C24)) | mannosylinositol phosphorylceramide D (C24) [Golgi] + 1-phosphatidyl-1D-myo-inositol (1-16:0, 2-16:1) [Golgi membrane] => inositol phosphomannosylinositol phosphoceramide D (C24) [Golgi] + diglyceride (1-16:0, 2-16:1) [Golgi membrane] | several | 2.-.-.- | C5E0Q3_ZYGRC | -
r_1487: inositol phosphomannosylinositol phosphoceramide D (C24) [Golgi] SLIME rxn | inositol phosphomannosylinositol phosphoceramide D (C24) [Golgi] => 1.34653 inositol phosphomannosylinositol phosphoceramide backbone [Golgi] + 0.284483 C18:0 chain [cytoplasm] + 0.368644 C24:0 chain [cytoplasm] | several | - | - | -
r_1924: M(IP)2C transport | inositol phosphomannosylinositol phosphoceramide D (C24) [Golgi] => inositol phosphomannosylinositol phosphoceramide D (C24) [endoplasmic reticulum] | several | - | - | -
r_1924_REV: M(IP)2C transport (reversible) | inositol phosphomannosylinositol phosphoceramide D (C24) [endoplasmic reticulum] => inositol phosphomannosylinositol phosphoceramide D (C24) [Golgi] | several | - | - | -
r_3413: inositolphosphotransferase (PI (1-16:1, 2-16:1) MIPC-D (C24)) | mannosylinositol phosphorylceramide D (C24) [Golgi] + 1-phosphatidyl-1D-myo-inositol (1-16:1, 2-16:1) [Golgi membrane] => inositol phosphomannosylinositol phosphoceramide D (C24) [Golgi] + diglyceride (1-16:1, 2-16:1) [Golgi membrane] | several | 2.-.-.- | C5E0Q3_ZYGRC | -
r_3414: inositolphosphotransferase (PI (1-18:0, 2-16:1) MIPC-D (C24)) | mannosylinositol phosphorylceramide D (C24) [Golgi] + 1-phosphatidyl-1D-myo-inositol (1-18:0, 2-16:1) [Golgi membrane] => inositol phosphomannosylinositol phosphoceramide D (C24) [Golgi] + diglyceride (1-18:0, 2-16:1) [Golgi membrane] | several | 2.-.-.- | C5E0Q3_ZYGRC | -
r_3415: inositolphosphotransferase (PI (1-18:1, 2-16:1) MIPC-D (C24)) | mannosylinositol phosphorylceramide D (C24) [Golgi] + 1-phosphatidyl-1D-myo-inositol (1-18:1, 2-16:1) [Golgi membrane] => inositol phosphomannosylinositol phosphoceramide D (C24) [Golgi] + diglyceride (1-18:1, 2-16:1) [Golgi membrane] | several | 2.-.-.- | C5E0Q3_ZYGRC | -
r_3416: inositolphosphotransferase (PI (1-16:0, 2-18:1) MIPC-D (C24)) | mannosylinositol phosphorylceramide D (C24) [Golgi] + 1-phosphatidyl-1D-myo-inositol (1-16:0, 2-18:1) [Golgi membrane] => inositol phosphomannosylinositol phosphoceramide D (C24) [Golgi] + diglyceride (1-16:0, 2-18:1) [Golgi membrane] | several | 2.-.-.- | C5E0Q3_ZYGRC | -
r_3417: inositolphosphotransferase (PI (1-16:1, 2-18:1) MIPC-D (C24)) | mannosylinositol phosphorylceramide D (C24) [Golgi] + 1-phosphatidyl-1D-myo-inositol (1-16:1, 2-18:1) [Golgi membrane] => inositol phosphomannosylinositol phosphoceramide D (C24) [Golgi] + diglyceride (1-16:1, 2-18:1) [Golgi membrane] | several | 2.-.-.- | C5E0Q3_ZYGRC | -
r_3418: inositolphosphotransferase (PI (1-18:0, 2-18:1) MIPC-D (C24)) | mannosylinositol phosphorylceramide D (C24) [Golgi] + 1-phosphatidyl-1D-myo-inositol (1-18:0, 2-18:1) [Golgi membrane] => inositol phosphomannosylinositol phosphoceramide D (C24) [Golgi] + diglyceride (1-18:0, 2-18:1) [Golgi membrane] | several | 2.-.-.- | C5E0Q3_ZYGRC | -
r_3419: inositolphosphotransferase (PI (1-18:1, 2-18:1) MIPC-D (C24)) | mannosylinositol phosphorylceramide D (C24) [Golgi] + 1-phosphatidyl-1D-myo-inositol (1-18:1, 2-18:1) [Golgi membrane] => inositol phosphomannosylinositol phosphoceramide D (C24) [Golgi] + diglyceride (1-18:1, 2-18:1) [Golgi membrane] | several | 2.-.-.- | C5E0Q3_ZYGRC | -
r_1517: mannosylinositol phosphorylceramide D (C24) [Golgi] SLIME rxn | mannosylinositol phosphorylceramide D (C24) [Golgi] => 1.1044 mannosylinositol phosphorylceramide backbone [Golgi] + 0.284483 C18:0 chain [cytoplasm] + 0.368644 C24:0 chain [cytoplasm] | several | - | - | -
r_1941: MIPC transport | mannosylinositol phosphorylceramide D (C24) [Golgi] => mannosylinositol phosphorylceramide D (C24) [endoplasmic reticulum] | several | - | - | -
r_1941_REV: MIPC transport (reversible) | mannosylinositol phosphorylceramide D (C24) [endoplasmic reticulum] => mannosylinositol phosphorylceramide D (C24) [Golgi] | several | - | - | -
r_0756: MIPC synthase | GDP-alpha-D-mannose + inositol-P-ceramide D (C26) => GDP + mannosylinositol phosphorylceramide D (C26) | Golgi | 2.-.-.-, 2.4.-.- | C5DPJ8_ZYGRC and ZYRO0F08800g | -
r_3420: inositolphosphotransferase (PI (1-16:0, 2-16:1) MIPC-D (C26)) | mannosylinositol phosphorylceramide D (C26) [Golgi] + 1-phosphatidyl-1D-myo-inositol (1-16:0, 2-16:1) [Golgi membrane] => inositol phosphomannosylinositol phosphoceramide D (C26) [Golgi] + diglyceride (1-16:0, 2-16:1) [Golgi membrane] | several | 2.-.-.- | C5E0Q3_ZYGRC | -
r_1488: inositol phosphomannosylinositol phosphoceramide D (C26) [Golgi] SLIME rxn | inositol phosphomannosylinositol phosphoceramide D (C26) [Golgi] => 1.37458 inositol phosphomannosylinositol phosphoceramide backbone [Golgi] + 0.284483 C18:0 chain [cytoplasm] + 0.396698 C26:0 chain [cytoplasm] | several | - | - | -
r_1929: M(IP)2C transport | inositol phosphomannosylinositol phosphoceramide D (C26) [Golgi] => inositol phosphomannosylinositol phosphoceramide D (C26) [endoplasmic reticulum] | several | - | - | -
r_1929_REV: M(IP)2C transport (reversible) | inositol phosphomannosylinositol phosphoceramide D (C26) [endoplasmic reticulum] => inositol phosphomannosylinositol phosphoceramide D (C26) [Golgi] | several | - | - | -
r_3421: inositolphosphotransferase (PI (1-16:1, 2-16:1) MIPC-D (C26)) | mannosylinositol phosphorylceramide D (C26) [Golgi] + 1-phosphatidyl-1D-myo-inositol (1-16:1, 2-16:1) [Golgi membrane] => inositol phosphomannosylinositol phosphoceramide D (C26) [Golgi] + diglyceride (1-16:1, 2-16:1) [Golgi membrane] | several | 2.-.-.- | C5E0Q3_ZYGRC | -
r_3422: inositolphosphotransferase (PI (1-18:0, 2-16:1) MIPC-D (C26)) | mannosylinositol phosphorylceramide D (C26) [Golgi] + 1-phosphatidyl-1D-myo-inositol (1-18:0, 2-16:1) [Golgi membrane] => inositol phosphomannosylinositol phosphoceramide D (C26) [Golgi] + diglyceride (1-18:0, 2-16:1) [Golgi membrane] | several | 2.-.-.- | C5E0Q3_ZYGRC | -
r_3423: inositolphosphotransferase (PI (1-18:1, 2-16:1) MIPC-D (C26)) | mannosylinositol phosphorylceramide D (C26) [Golgi] + 1-phosphatidyl-1D-myo-inositol (1-18:1, 2-16:1) [Golgi membrane] => inositol phosphomannosylinositol phosphoceramide D (C26) [Golgi] + diglyceride (1-18:1, 2-16:1) [Golgi membrane] | several | 2.-.-.- | C5E0Q3_ZYGRC | -
r_3424: inositolphosphotransferase (PI (1-16:0, 2-18:1) MIPC-D (C26)) | mannosylinositol phosphorylceramide D (C26) [Golgi] + 1-phosphatidyl-1D-myo-inositol (1-16:0, 2-18:1) [Golgi membrane] => inositol phosphomannosylinositol phosphoceramide D (C26) [Golgi] + diglyceride (1-16:0, 2-18:1) [Golgi membrane] | several | 2.-.-.- | C5E0Q3_ZYGRC | -